UDP-alpha-D-glucuronate biosynthesis in Donghicola eburneus

Class: Nucleotide-sugar biosynthesis. Proteins placed by automatic annotation (unreviewed entries).

Sub-pathway: UDP-alpha-D-glucuronate from UDP-alpha-D-glucose
Step 1 of 1: UDP-glucose 6-dehydrogenase (EC 1.1.1.22). Genes: ugd (KARMA_0223, A0A1M4MV18)
  UDP-alpha-D-glucose + 2 NAD(+) + H2O = UDP-alpha-D-glucuronate + 2 NADH + 3 H(+) [RHEA:23596]
